# Exopolysaccharide biosynthesis - Desulfotomaculum nigrificans
KEGG pathway dca00543
Organism: Desulfotomaculum nigrificans (Prokaryotes > Bacteria > Clostridia > Desulfotomaculum)
Genes are placed on KEGG's reference pathway by orthology. The organism may not use every step.
Only part of this genome's gene assignments is listed here.
Class: Metabolism > Glycan biosynthesis and metabolism

Genes
* Desca_0186: serine O-acetyltransferase [K00640; EC 2.3.1.30]
* Desca_2087: hypothetical protein [K02851; EC 2.7.8.33, 2.7.8.35]
* Desca_2576: glycosyl transferase family 4 [K02851; EC 2.7.8.33, 2.7.8.35]
